Protein modification > phosphorylation > protein kinase (BUB)
Musa acuminata, MapMan bin assignment (PLAZA 5.0)

Identifier: 18.4.8
Parent bin: Protein modification > phosphorylation

Genes assigned to this bin (1):
- Ma10_g08800
